Multi-process regulation > Rop-GTPase regulatory system > ROP GTPase effector activities > GTPase effector (RIC)
Vaccinium macrocarpon, MapMan bin assignment (PLAZA 5.0)

Identifier: 27.4.5.2
Parent bin: Multi-process regulation > Rop-GTPase regulatory system > ROP GTPase effector activities

Genes assigned to this bin (4):
- vmacro00570
- vmacro03701
- vmacro08511
- vmacro15825
